Organism: Cardamine hirsuta
Source: MapMan bin assignment (PLAZA 5.0)

Genes assigned to this bin (1):
- CARHR211980

MapMan bin: DNA damage response > homologous recombination repair (HR) > BRCC DNA-damage response complex > component BRCA2
Identifier: 14.3.2.1
Parent bin: DNA damage response > homologous recombination repair (HR) > BRCC DNA-damage response complex
